Organism: Saccharomyces cerevisiae S288C
Source: YeastCyc 27.5
This pathway was predicted computationally in this organism.

Steps:
1. (2E,6E)-farnesyl diphosphate + 13 isopentenyl diphosphate => di-trans, poly-cis-polyprenyl diphosphate (C80) + 13 diphosphate (EC 2.5.1.87)
   enzyme: cis-prenyltransferase, gene not recorded (protein CPX-166)
2. di-trans, poly-cis-polyprenyl diphosphate (C80) + H2O => a di-trans, poly-cis-polyprenol + diphosphate (EC 3.1.4)
   no enzyme is linked to this step in the database
3. a di-trans, poly-cis-polyprenol + NADPH + H+ => a dolichol + NADP+ (EC 1.3.1.94)
   enzyme: polyprenol reductase, encoded by DFG10 (YIL049W); evidence: experimental, PMID 11173532, 16213651, 20637498
4. a dolichol + CTP => a dolichyl phosphate + H+ + CDP (EC 2.7.1.108)
   enzyme: dolichol kinase, encoded by SEC59 (YMR013C)

Genes (5): DFG10, SEC59, RER2, NUS1, SRT1

The pathway described above is: dolichol and dolichyl phosphate biosynthesis

Identifier: PWY-6129
Pathway class: Fatty Acid and Lipid Biosynthesis
Linked pathways: a dolichyl phosphate -> protein N-glycosylation (eukaryotic) initial steps
Evidence: computational
